EMBL GEMs Bacillus humi DSM 16318: Pyruvate metabolism
Organism: Bacillus humi DSM 16318
14 reactions and 17 genes.
The model file names no subsystems; reactions are grouped by the subsystem or pathway that their identifiers have in BiGG, VMH, KEGG or MetaCyc, so a group may be only a fragment of its pathway.

1. Acetate kinase, EC 2.7.2.15
   Acetate + ATP <-> Acetyl phosphate + ADP  (cytosol)
   Genes: WP_057999426.1

2. Phosphotransacetylase, EC 2.3.1.8
   Acetyl-CoA + Phosphate <-> Acetyl phosphate + CoA  (cytosol)
   Genes: WP_057998143.1

3. Acetyl-CoA synthetase, EC 6.2.1.1
   Acetate + ATP + CoA -> Acetyl-CoA + AMP + Diphosphate  (cytosol)
   Genes: WP_057997172.1 or WP_057999404.1 or (WP_057998066.1 and WP_057999418.1)

4. Acetaldehyde dehydrogenase (acetylating), EC 1.2.1.10
   Acetaldehyde + CoA + NAD+ <-> Acetyl-CoA + H+ + NADH  (cytosol)
   Genes: WP_057996686.1 or WP_083497257.1

5. Acetaldehyde dehydrogenase
   Acetyl-CoA + 2 H+ + 2 NADH -> CoA + Ethanol + 2 NAD+  (cytosol)
   Genes: WP_083497257.1

6. Alcohol dehydrogenase (ethanol), EC 1.1.1.71
   Ethanol + NAD+ <-> Acetaldehyde + H+ + NADH  (cytosol)
   Genes: WP_057997516.1 or WP_057998284.1 or WP_057999745.1 or WP_083497257.1

7. Alcohol dehydrogenase  reverse rxn  acetaldehyde   ethanol, EC 1.1.1.71
   Acetaldehyde + H+ + NADH -> Ethanol + NAD+  (cytosol)
   Genes: WP_057998284.1 or WP_083497257.1

8. Succinyl-CoA:acetate CoA transferase, EC 2.8.3.18
   Acetate + Succinyl-CoA <-> Acetyl-CoA + Succinate  (cytosol)
   Genes: WP_057998441.1

9. Aldose reductase (acetol)
   Acetol + H+ + NADPH -> (S)-Propane-1,2-diol + NADP+  (cytosol)

10. Lactate racemase, EC 5.1.2.1
   L-Lactate <-> D-Lactate  (cytosol)
   Genes: WP_058000187.1

11. D-Lactaldehyde NAD+ oxidoreductase (glutathione-formylating)
   Reduced glutathione + D-Lactaldehyde + NAD+ <-> H+ + (R)-S-Lactoylglutathione + NADH  (cytosol)

12. Sodium transport out via ABC system, EC 3.6.3.15, 3.6.3.7
   ATP [cytosol] + H2O [cytosol] + Sodium [cytosol] -> ADP [cytosol] + H+ [cytosol] + Phosphate [cytosol] + Sodium [extracellular space]
   Genes: WP_057999618.1 and WP_057999619.1

13. Oxaloacetate decarboxylase, EC 4.1.1.3
   H+ + Oxaloacetate -> CO2 + Pyruvate  (cytosol)
   Genes: WP_057999737.1

14. Pyruvate formate lyase, EC 2.3.1.54
   CoA + Pyruvate -> Acetyl-CoA + Formate  (cytosol)
   Genes: WP_057998372.1